Betaine biosynthesis via choline pathway in Acinetobacter beijerinckii CIP 110307

Class: Amine and polyamine biosynthesis. Proteins placed by automatic annotation (unreviewed entries).

Sub-pathway: betaine from betaine aldehyde
Step 1 of 1: betaine-aldehyde dehydrogenase (EC 1.2.1.8); choline dehydrogenase (EC 1.1.99.1). Genes: betA (F933_00290, N9FVU8)
  betaine aldehyde + NAD(+) + H2O = glycine betaine + NADH + 2 H(+) [RHEA:15305]
  choline + A = betaine aldehyde + AH2 [RHEA:17433]
Step 1 of 1: betaine-aldehyde dehydrogenase (EC 1.2.1.8). Genes: betB (F933_00289, N9EEV8)
  betaine aldehyde + NAD(+) + H2O = glycine betaine + NADH + 2 H(+) [RHEA:15305]
  betaine aldehyde + NADP(+) + H2O = glycine betaine + NADPH + 2 H(+) [RHEA:30067]

Not placed at a step:
Other members. Genes: betI (F933_00288, N9EFD7)
